L-valine biosynthesis in Streptococcus ovuberis

Class: Amino-acid biosynthesis. Proteins placed by automatic annotation (unreviewed entries).

Sub-pathway: L-valine from pyruvate
Step 1 of 4: acetolactate synthase (EC 2.2.1.6). Genes: ilvN (HF992_09225, A0A7X6N012), HF992_09230 (A0A7X6N2L6)
  2 pyruvate + H(+) = (2S)-2-acetolactate + CO2 [RHEA:25249]
Step 2 of 4: ketol-acid reductoisomerase (NADP(+)) (EC 1.1.1.86); ketol-acid reductoisomerase [NAD(P)(+)] (EC 1.1.1.383). Genes: ilvC (HF992_09220, A0A7X6S236)
  (2R)-2,3-dihydroxy-3-methylbutanoate + NADP(+) = (2S)-2-acetolactate + NADPH + H(+) [RHEA:22068]
  (2R,3R)-2,3-dihydroxy-3-methylpentanoate + NADP(+) = (S)-2-ethyl-2-hydroxy-3-oxobutanoate + NADPH + H(+) [RHEA:13493]
Step 3 of 4: dihydroxy-acid dehydratase (EC 4.2.1.9). Genes: ilvD (HF992_07625, A0A7X6S115)
  (2R)-2,3-dihydroxy-3-methylbutanoate = 3-methyl-2-oxobutanoate + H2O [RHEA:24809]
  (2R,3R)-2,3-dihydroxy-3-methylpentanoate = (S)-3-methyl-2-oxopentanoate + H2O [RHEA:27694]
Step 4 of 4: branched-chain-amino-acid transaminase (EC 2.6.1.42). Genes: HF992_06225 (A0A7X6MZT9)
  L-leucine + 2-oxoglutarate = 4-methyl-2-oxopentanoate + L-glutamate [RHEA:18321]
  L-isoleucine + 2-oxoglutarate = (S)-3-methyl-2-oxopentanoate + L-glutamate [RHEA:24801]
  L-valine + 2-oxoglutarate = 3-methyl-2-oxobutanoate + L-glutamate [RHEA:24813]
